A KEGG organism pathway
Organism: Christiangramia flava (Prokaryotes > Bacteria > Bacteroidota > Christiangramia)
Projected from a reference pathway through KEGG orthologs, so not all of it need apply to this organism.

[Interactions and regulation (reference wiring, genes placed by orthology)]
* Lipopolysaccharide is linked to the complex of GRFL_2374 [wzt] + GRFL_2373 [wzm] (relation type not given).
* Molybdate is linked to GRFL_2039 [modF] (relation type not given).
* Lipoprotein is linked to the complex of GRFL_3144 [lolD] + GRFL_1420 [lolC_E_F]/GRFL_2426 [lolC_E_F] (relation type not given).
* Lipopolysaccharide is linked to the complex of GRFL_2417 [lptB]/GRFL_2788 [lptB]/GRFL_2795 [lptB] + GRFL_0469 [lptG] + GRFL_0237 [lptF] (relation type not given).
* Phospholipid is linked to the complex of GRFL_0832 [mlaF] + GRFL_0831 [mlaE] + GRFL_3309 [mlaD] (relation type not given).

[Genes]
* GRFL_2039: Putative molybdenum transport ATP-binding protein modF [K05776]
* GRFL_3309: hypothetical protein [K02067]
* GRFL_0831: ABC-type transport system involved in resistance to organic solvents, permease component [K02066]
* GRFL_0832: Methionine ABC transporter ATP-binding protein [K02065]
* GRFL_2373: O-antigen export system, permease protein [K09690]
* GRFL_2374: ABC transporter [K09691; EC 7.5.2.14]
* GRFL_1420: Lipoprotein releasing system transmembrane protein lolC [K09808]
* GRFL_2426: ABC transporter, permease protein [K09808]
* GRFL_3144: Lipoprotein releasing system ATP-binding protein LolD [K09810; EC 7.6.2.-]
* GRFL_0237: membrane protein, putative [K07091]
* GRFL_0469: membrane protein, putative [K11720]
* GRFL_2417: Lipopolysaccharide ABC transporter, ATP-binding protein LptB [K06861; EC 7.5.2.5]
* GRFL_2788: ABC transporter ATP-binding protein [K06861; EC 7.5.2.5]
* GRFL_2795: ABC transporter ATP-binding protein [K06861; EC 7.5.2.5]
* GRFL_1133: Cell division protein FtsX [K09811]
* GRFL_0527: Cell division transporter, ATP-binding protein FtsE [K09812]
* GRFL_2941: Lipid A export ATP-binding/permease protein MsbA [K11085; EC 7.5.2.6]
* GRFL_0510: ABC transporter, transmembrane region:ABC transporter [K18889]
* GRFL_2239: ABC transporter, ATP-binding protein [K18890]

The pathway described above: ABC transporters - Christiangramia flava
KEGG pathway gfl02010
Class: Environmental Information Processing > Membrane transport
